3-deoxy-D-manno-octulosonate biosynthesis in Parvibaculum sedimenti

Class: Carbohydrate biosynthesis. Proteins placed by automatic annotation (unreviewed entries).

Sub-pathway: 3-deoxy-D-manno-octulosonate from D-ribulose 5-phosphate
Step 2 of 3: 3-deoxy-8-phosphooctulonate synthase (EC 2.5.1.55). Genes: kdsA (F2P47_12885, A0A6N6VK54)
  D-arabinose 5-phosphate + phosphoenolpyruvate + H2O = 3-deoxy-alpha-D-manno-2-octulosonate-8-phosphate + phosphate [RHEA:14053]
